xanthine and xanthosine salvage in Corynebacterium pseudopelargi
Subsystem of Corynebacterium-Pseudopelargi (paromita98/RECONSTRUCTION-OF-GENOME-SCALE-METABOLIC-MODEL), a genome-scale metabolic model of Corynebacterium pseudopelargi. It holds 13 reactions and 1 gene.

1. Adenosine:phosphate alpha-D-ribosyltransferase (rxn01138_c0), EC 2.4.2.1
   Phosphate + Adenosine <=> Adenine + Ribose 1-phosphate  (cytosol)
   KEGG R01561; MetaNetX MNXR103343

2. Deoxyadenosine:orthophosphate ribosyltransferase (rxn01859_c0), EC 2.4.2.1
   Phosphate + Deoxyadenosine <=> Adenine + deoxyribose-1-phosphate  (cytosol)
   KEGG R02557; MetaNetX MNXR103344

3. Deoxyguanosine:orthophosphate ribosyltransferase (rxn01446_c0), EC 2.4.2.1
   Phosphate + Deoxyguanosine <=> Guanine + deoxyribose-1-phosphate  (cytosol)
   KEGG R01969; MetaNetX MNXR103346

4. GMP:diphosphate 5-phospho-alpha-D-ribosyltransferase (rxn00915_c0), EC 2.4.2.7
   PRPP + Guanine => PPi + H+ + GMP  (cytosol)
   Genes: NZ_CP033898_1_1080890_1081426
   KEGG R01229; MetaNetX MNXR100409

5. guanosine:phosphate alpha-D-ribosyltransferase (rxn01548_c0), EC 2.4.2.1
   Phosphate + Guanosine <=> Ribose 1-phosphate + Guanine  (cytosol)
   KEGG R02147; MetaNetX MNXR103345

6. inosine:phosphate alpha-D-ribosyltransferase (rxn01358_c0), EC 2.4.2.1
   Phosphate + Inosine <=> Ribose 1-phosphate + HYXN  (cytosol)
   KEGG R01863; MetaNetX MNXR103347

7. Deoxyinosine:orthophosphate ribosyltransferase (rxn01985_c0), EC 2.4.2.1
   Phosphate + Deoxyinosine <=> HYXN + deoxyribose-1-phosphate  (cytosol)
   KEGG R02748; MetaNetX MNXR103348

8. deoxyuridine:orthophosphate 2-deoxy-D-ribosyltransferase (rxn01799_c0), EC 2.4.2.1
   Phosphate + Deoxyuridine <=> Uracil + deoxyribose-1-phosphate  (cytosol)
   KEGG R02484; MetaNetX MNXR97818

9. purine-nucleoside:phosphate ribosyltransferase (rxn01684_c0), EC 2.4.2.1
   Phosphate + Nebularine <=> Ribose 1-phosphate + Purine  (cytosol)
   KEGG R08368; MetaNetX MNXR103350

10. N-Ribosylnicotinamide:orthophosphate ribosyltransferase (rxn01646_c0), EC 2.4.2.1
   Phosphate + N-Ribosylnicotinamide => H+ + Ribose 1-phosphate + Nicotinamide  (cytosol)
   KEGG R02294; MetaNetX MNXR103048

11. Nicotinate D-ribonucleoside:orthophosphate ribosyltransferase (rxn01647_c0), EC 2.4.2.1
   Phosphate + Nicotinate D-ribonucleoside => H+ + Ribose 1-phosphate + Niacin  (cytosol)
   KEGG R02295; MetaNetX MNXR102011

12. Xanthosine:orthophosphate ribosyltransferase (rxn01649_c0), EC 2.4.2.1
   Phosphate + Xanthosine => Ribose 1-phosphate + XAN  (cytosol)
   KEGG R02297; MetaNetX MNXR103349

13. XMP:pyrophosphate phosphoribosyltransferase (rxn01544_c0), EC 2.4.2.8
   PRPP + XAN => PPi + H+ + XMP  (cytosol)
   KEGG R02142; MetaNetX MNXR105243